L-ascorbate degradation III in Pylaiella littoralis
Subsystem of phaeogem Pylaiella littoralis, a genome-scale metabolic model of Pylaiella littoralis. It holds 3 reactions and 3 genes.

reaction | equation | compartment | EC | gene rule | PMID
RXN-12440: L-Ascorbate:hydrogen-peroxide oxidoreductase | 2 L-ascorbate + hydrogen peroxide => L-ascorbate + dehydroascorbate + 2 H2O | cytosol | - | (P_littoralis_Contig284_38_4) or (P_littoralis_Contig284_38_4 and P_littoralis_Contig586_22_4) or (P_littoralis_Contig586_22_4) or (P_littoralis_Contig176_30_1) | -
RXN-12869 | 2 dehydroascorbate + dioxygen => 2 cyclic-2,3-O-oxalyl-L-threonate | cytosol | - | - | -
RXN-12872 | cyclic-2,3-O-oxalyl-L-threonate => cyclic- 3,4-O-oxalyl-L-threonate | cytosol | - | - | -

Genes: P_littoralis_Contig284_38_4, P_littoralis_Contig586_22_4, P_littoralis_Contig176_30_1